A KEGG organism pathway
Organism: Chondrinema litorale (Prokaryotes > Bacteria > Bacteroidota > Chondrinema)
Genes are placed on KEGG's reference pathway by orthology. The organism may not use every step.

[Reaction sequence 1]
Step 1: Pyruvate => (S)-2-Acetolactate. (S)-2-Acetolactate + CO2 <=> 2 Pyruvate (R00226, EC 2.2.1.6). Catalysed by acetolactate synthase I/II/III large subunit: ilvB (OQ292_03300); acetolactate synthase I/III small subunit: ilvN (OQ292_03295).
Step 2: (S)-2-Acetolactate <=> 3-Hydroxy-3-methyl-2-oxobutanoic acid (R05071, EC 1.1.1.86). Catalysed by ketol-acid reductoisomerase: ilvC (OQ292_03290).
Step 3: 3-Hydroxy-3-methyl-2-oxobutanoic acid <=> (R)-2,3-Dihydroxy-3-methylbutanoate. (R)-2,3-Dihydroxy-3-methylbutanoate + NADP+ <=> 3-Hydroxy-3-methyl-2-oxobutanoic acid + NADPH + H+ (R04440, EC 1.1.1.86). Catalysed by ketol-acid reductoisomerase: ilvC.
- Alternative to steps 2-3: (S)-2-Acetolactate => (R)-2,3-Dihydroxy-3-methylbutanoate. (R)-2,3-Dihydroxy-3-methylbutanoate + NADP+ <=> (S)-2-Acetolactate + NADPH + H+ (R04439, EC 1.1.1.86). Catalysed by ketol-acid reductoisomerase: ilvC.
Step 4: (R)-2,3-Dihydroxy-3-methylbutanoate => 3-Methyl-2-oxobutanoic acid. (R)-2,3-Dihydroxy-3-methylbutanoate <=> 3-Methyl-2-oxobutanoic acid + H2O (R04441, EC 4.2.1.9). Catalysed by dihydroxy-acid dehydratase: ilvD (OQ292_03305), ilvD (OQ292_38160).
Step 5: 3-Methyl-2-oxobutanoic acid => L-Valine. L-Valine + 2-Oxoglutarate <=> 3-Methyl-2-oxobutanoic acid + L-Glutamate (R01214, EC 2.6.1.42). Catalysed by branched-chain amino acid aminotransferase: OQ292_01470, OQ292_03310, OQ292_05835, OQ292_13775, OQ292_35955.
Step 6: New starting compound: 2-Oxobutanoate => (S)-2-Aceto-2-hydroxybutanoate. Pyruvate + 2-Oxobutanoate <=> (S)-2-Aceto-2-hydroxybutanoate + CO2 (R08648, EC 2.2.1.6). Catalysed by acetolactate synthase I/II/III large subunit: ilvB; acetolactate synthase I/III small subunit: ilvN.
Step 7: (S)-2-Aceto-2-hydroxybutanoate <=> (R)-3-Hydroxy-3-methyl-2-oxopentanoate (R05069, EC 1.1.1.86). Catalysed by ketol-acid reductoisomerase: ilvC.
Step 8: (R)-3-Hydroxy-3-methyl-2-oxopentanoate <=> (R)-2,3-Dihydroxy-3-methylpentanoate. (R)-2,3-Dihydroxy-3-methylpentanoate + NADP+ <=> (R)-3-Hydroxy-3-methyl-2-oxopentanoate + NADPH + H+ (R05068, EC 1.1.1.86). Catalysed by ketol-acid reductoisomerase: ilvC.
Step 9: (R)-2,3-Dihydroxy-3-methylpentanoate => (S)-3-Methyl-2-oxopentanoic acid. (R)-2,3-Dihydroxy-3-methylpentanoate <=> (S)-3-Methyl-2-oxopentanoic acid + H2O (R05070, EC 4.2.1.9). Catalysed by dihydroxy-acid dehydratase: ilvD.
Step 10: (S)-3-Methyl-2-oxopentanoic acid => L-Isoleucine. L-Isoleucine + 2-Oxoglutarate <=> (S)-3-Methyl-2-oxopentanoic acid + L-Glutamate (R02199, EC 2.6.1.42). Catalysed by branched-chain amino acid aminotransferase: OQ292_01470, OQ292_03310, OQ292_05835, OQ292_13775, OQ292_35955.

[Reaction sequence 2]
Step 1: Pyruvate => (R)-2-Methylmalate. Acetyl-CoA + Pyruvate + H2O <=> (R)-2-Methylmalate + CoA (R07399, EC 2.3.3.21). Catalysed by (R)-citramalate synthase: OQ292_08455.
Step 2: (R)-2-Methylmalate => 2-Methylmaleate. (R)-2-Methylmalate <=> 2-Methylmaleate + H2O (R03896, EC 4.2.1.35). Catalysed by 3-isopropylmalate/(R)-2-methylmalate dehydratase large subunit: leuC (OQ292_09610); 3-isopropylmalate/(R)-2-methylmalate dehydratase small subunit: leuD (OQ292_09615).
Step 3: 2-Methylmaleate => D-erythro-3-Methylmalate. 2-Methylmaleate + H2O <=> D-erythro-3-Methylmalate (R03898, EC 4.2.1.35). Catalysed by 3-isopropylmalate/(R)-2-methylmalate dehydratase large subunit: leuC; 3-isopropylmalate/(R)-2-methylmalate dehydratase small subunit: leuD.
Step 4: D-erythro-3-Methylmalate => 2-Oxobutanoate. 2-Oxobutanoate + CO2 + NADH + H+ <=> D-erythro-3-Methylmalate + NAD+ (R00994, EC 1.1.1.85). Catalysed by 3-isopropylmalate dehydrogenase: leuB (OQ292_09620).

[Reaction sequence 3]
Step 1: 3-Methyl-2-oxobutanoic acid + Acetyl-CoA => alpha-Isopropylmalate. alpha-Isopropylmalate + CoA <=> Acetyl-CoA + 3-Methyl-2-oxobutanoic acid + H2O (R01213, EC 2.3.3.13). Catalysed by 2-isopropylmalate synthase: OQ292_08480.
Step 2: alpha-Isopropylmalate <=> (2R,3S)-3-Isopropylmalate. alpha-Isopropylmalate <=> 2-Isopropylmaleate + H2O (R03968, EC 4.2.1.33). Catalysed by 3-isopropylmalate/(R)-2-methylmalate dehydratase large subunit: leuC; 3-isopropylmalate/(R)-2-methylmalate dehydratase small subunit: leuD. Then: (2R,3S)-3-Isopropylmalate <=> 2-Isopropylmaleate + H2O (R04001, EC 4.2.1.33). Catalysed by 3-isopropylmalate/(R)-2-methylmalate dehydratase large subunit: leuC; 3-isopropylmalate/(R)-2-methylmalate dehydratase small subunit: leuD.
Step 3: (2R,3S)-3-Isopropylmalate => 4-Methyl-2-oxopentanoate. (2R,3S)-3-Isopropylmalate + NAD+ <=> (2S)-2-Isopropyl-3-oxosuccinate + NADH + H+ (R04426, EC 1.1.1.85). Catalysed by 3-isopropylmalate dehydrogenase: leuB. Then: 4-Methyl-2-oxopentanoate + CO2 <=> (2S)-2-Isopropyl-3-oxosuccinate (R01652). Non-enzymatic.

[Further reactions]
- L-Threonine => 2-Oxobutanoate. L-Threonine <=> 2-Oxobutanoate + Ammonia (R00996, EC 4.3.1.19). Catalysed by threonine dehydratase: ilvA (OQ292_03090), OQ292_06360, OQ292_16845.
- 3-Methyl-2-oxobutanoic acid => L-Valine. L-Valine + H2O + NAD+ <=> 3-Methyl-2-oxobutanoic acid + Ammonia + NADH + H+ (R01434, EC 1.4.1.9). Catalysed by leucine dehydrogenase: OQ292_16225.
- (S)-3-Methyl-2-oxopentanoic acid => L-Isoleucine. L-Isoleucine + NAD+ + H2O <=> (S)-3-Methyl-2-oxopentanoic acid + Ammonia + NADH + H+ (R02196, EC 1.4.1.9). Catalysed by leucine dehydrogenase: OQ292_16225.
- L-Leucine <=> 4-Methyl-2-oxopentanoate. L-Leucine + H2O + NAD+ <=> 4-Methyl-2-oxopentanoate + Ammonia + NADH + H+ (R01088, EC 1.4.1.9). Catalysed by leucine dehydrogenase: OQ292_16225.
- L-Leucine <=> 4-Methyl-2-oxopentanoate. L-Leucine + 2-Oxoglutarate <=> 4-Methyl-2-oxopentanoate + L-Glutamate (R01090, EC 2.6.1.42). Catalysed by branched-chain amino acid aminotransferase: OQ292_01470, OQ292_03310, OQ292_05835, OQ292_13775, OQ292_35955.

This pathway is Valine, leucine and isoleucine biosynthesis - Chondrinema litorale.
KEGG pathway clit00290
Class: Metabolism > Amino acid metabolism

[Modules complete in this genome]
- Valine/isoleucine biosynthesis, pyruvate => valine / 2-oxobutanoate => isoleucine (M00019)
- Isoleucine biosynthesis, pyruvate => 2-oxobutanoate (M00535)
- Isoleucine biosynthesis, threonine => 2-oxobutanoate => isoleucine (M00570)
- Leucine biosynthesis, 2-oxoisovalerate => 2-oxoisocaproate (M00432)
